Lipid particles composition
Organism: Sus scrofa. WikiPathways WP3601.
This pathway was inferred from Homo sapiens pathway WP3601.gpml (WP3601_r137976) with a 88.0% conversion rate.
Classified as: lipid metabolic pathway

This particle describes the chemical composition of various lipid particles. See also WP430 for a basic overview of cholesterol synthesis, and for the disease related to the lipoproteins in this pathway see WP4522.

Additional sources
A. Goldberg, Overview of Lipid Metabolism, 2015..

Steps of the pathway (the order is not curated; it follows the arrows of the diagram):
1. APOE binds LDLR (PMID 3283935)
2. cholesterol binds LDLR
3. cholesterol is converted to cholesterol (catalysed by ROS; PMID 9054771)
4. cholesterol is converted to cholesteryl ester (catalysed by LCAT)
5. cholesteryl ester leads to cholesteryl ester (stimulated by CETP)
6. Apo C-II (APOC2) stimulates LPL
7. TG is converted to (FA, glycerol) (catalysed by LPL)

Also drawn, without a connecting line: cholesterol; HDL; VLDL; IDL; LDL; Chylomicron; oxLDL

Gene products (9): APOC3, APOC2, LDLR, APOA2, APOE, LCAT, APOA1, LPL, APOB

Small molecules: ROS (CHEBI:26523), cholesteryl ester (CHEBI:17002), HDL (CHEBI:39025), cholesterol (HMDB0000067), TG (CHEBI:17855), FA (CHEBI:35366), LDL (CHEBI:39026), VLDL (CHEBI:39027), glycerol (HMDB0000131), oxLDL (CHEBI:60151)

Diagram labels: aka LDL1; aka LDL2
References:
- Mahley RW (1988) Apolipoprotein E: cholesterol transport protein with expanding role in cell biology. Science. PMID 3283935
- Steinberg D (1997) Lewis A. Conner Memorial Lecture. Oxidative modification of LDL and atherogenesis. Circulation. PMID 9054771